# Ppl
Organism: Mus musculus (translated from human by orthology)
Evidence: text mining, prediction, high-throughput screens or automatic expansion of pathway diagrams; not curated as such by hand
Identifier: G5E898

Text-mined or predicted regulation:
1. Atm (Serine-protein kinase ATM) acts on Ppl [NetworKIN; PMID 17570479]
2. Prkdc (DNA-dependent protein kinase catalytic subunit) acts on Ppl [NetworKIN; PMID 17570479]
3. Transcription factors without a cited paper, each regulates transcription of Ppl: Cbx2, Grhl2, Klf4, Mbd3, Myod1, Nr1h2, Nr2f1, Nr5a2, Pou2f1, Snai2, Tcf4, Tcf7l2, Tp63, Usf2, Zeb1, Zfp217, Zkscan1 [ReMap, DoRothEA confidence D]; Cebpa [JASPAR, PAZAR, DoRothEA confidence C]; Ctcf, E2f1, Egr1, Esr1, Fos, Foxa1, Hnf4a, Mitf, Stat1, Tfap2c [PAZAR, DoRothEA confidence D]; Fosl2, Jund [ENCODE-proximal]; Klf5 [ARACNe-GTEx, ReMap, DoRothEA confidence C]; Tp53 [PAZAR, ReMap, DoRothEA confidence B]